Regulon: maker-scaffold1913-augustus-gene-1.40 targets (part 1 of 5)
Species: Eragrostis tef
Database: PlantRegMap
Method: promoter scan with the factor's binding motif, no further support

Genes with the motif in their promoter (3961):
augustus_masked-C8328457-abinit-gene-0.0, augustus_masked-C8468795-abinit-gene-0.0, augustus_masked-C8472337-abinit-gene-0.1, augustus_masked-C8523853-abinit-gene-0.0, augustus_masked-scaffold100-abinit-gene-0.5, augustus_masked-scaffold10003-abinit-gene-0.1, augustus_masked-scaffold10015-abinit-gene-0.6, augustus_masked-scaffold1008-abinit-gene-1.10, augustus_masked-scaffold1008-abinit-gene-1.3, augustus_masked-scaffold1022-abinit-gene-1.2, augustus_masked-scaffold1023-abinit-gene-0.5, augustus_masked-scaffold1028-abinit-gene-2.4, augustus_masked-scaffold10284-abinit-gene-0.2, augustus_masked-scaffold1031-abinit-gene-0.5, augustus_masked-scaffold1039-abinit-gene-3.5, augustus_masked-scaffold10402-abinit-gene-0.1, augustus_masked-scaffold105-abinit-gene-2.1, augustus_masked-scaffold10511-abinit-gene-0.0, augustus_masked-scaffold1065-abinit-gene-0.7, augustus_masked-scaffold1068-abinit-gene-2.0, augustus_masked-scaffold1073-abinit-gene-2.3, augustus_masked-scaffold1079-abinit-gene-0.3, augustus_masked-scaffold10791-abinit-gene-0.10, augustus_masked-scaffold1080-abinit-gene-0.2, augustus_masked-scaffold10865-abinit-gene-0.1,
augustus_masked-scaffold10879-abinit-gene-0.3, augustus_masked-scaffold1092-abinit-gene-1.7, augustus_masked-scaffold1093-abinit-gene-0.15, augustus_masked-scaffold11-abinit-gene-2.5, augustus_masked-scaffold1109-abinit-gene-1.5, augustus_masked-scaffold11196-abinit-gene-0.1, augustus_masked-scaffold11358-abinit-gene-0.3, augustus_masked-scaffold11368-abinit-gene-0.7, augustus_masked-scaffold11497-abinit-gene-0.2, augustus_masked-scaffold1155-abinit-gene-1.8, augustus_masked-scaffold1156-abinit-gene-1.0, augustus_masked-scaffold116-abinit-gene-0.11, augustus_masked-scaffold1178-abinit-gene-0.1, augustus_masked-scaffold118-abinit-gene-0.6, augustus_masked-scaffold11999-abinit-gene-0.2, augustus_masked-scaffold1207-abinit-gene-0.5, augustus_masked-scaffold1245-abinit-gene-0.4, augustus_masked-scaffold1257-abinit-gene-0.10, augustus_masked-scaffold1261-abinit-gene-1.3, augustus_masked-scaffold12748-abinit-gene-0.3, augustus_masked-scaffold12793-abinit-gene-0.1, augustus_masked-scaffold1280-abinit-gene-0.12, augustus_masked-scaffold12869-abinit-gene-0.1, augustus_masked-scaffold1288-abinit-gene-0.4, augustus_masked-scaffold1300-abinit-gene-3.4,
augustus_masked-scaffold1302-abinit-gene-1.7, augustus_masked-scaffold1302-abinit-gene-2.4, augustus_masked-scaffold13047-abinit-gene-0.2, augustus_masked-scaffold1309-abinit-gene-2.13, augustus_masked-scaffold1326-abinit-gene-0.2, augustus_masked-scaffold1326-abinit-gene-1.1, augustus_masked-scaffold1342-abinit-gene-0.3, augustus_masked-scaffold1344-abinit-gene-0.4, augustus_masked-scaffold1345-abinit-gene-0.11, augustus_masked-scaffold1349-abinit-gene-0.9, augustus_masked-scaffold1404-abinit-gene-1.4, augustus_masked-scaffold1419-abinit-gene-0.2, augustus_masked-scaffold1433-abinit-gene-3.4, augustus_masked-scaffold14684-abinit-gene-0.0, augustus_masked-scaffold1497-abinit-gene-0.4, augustus_masked-scaffold1523-abinit-gene-2.13, augustus_masked-scaffold1536-abinit-gene-1.1, augustus_masked-scaffold1536-abinit-gene-3.11, augustus_masked-scaffold156-abinit-gene-0.4, augustus_masked-scaffold15706-abinit-gene-0.11, augustus_masked-scaffold1585-abinit-gene-1.10, augustus_masked-scaffold1587-abinit-gene-0.7, augustus_masked-scaffold1587-abinit-gene-1.0, augustus_masked-scaffold16000-abinit-gene-0.4, augustus_masked-scaffold1603-abinit-gene-0.6,
augustus_masked-scaffold1622-abinit-gene-0.0, augustus_masked-scaffold1629-abinit-gene-1.11, augustus_masked-scaffold1669-abinit-gene-1.5, augustus_masked-scaffold17078-abinit-gene-0.2, augustus_masked-scaffold18-abinit-gene-0.6, augustus_masked-scaffold1822-abinit-gene-1.1, augustus_masked-scaffold18403-abinit-gene-0.3, augustus_masked-scaffold18405-abinit-gene-0.0, augustus_masked-scaffold1882-abinit-gene-1.10, augustus_masked-scaffold1886-abinit-gene-0.2, augustus_masked-scaffold1913-abinit-gene-1.3, augustus_masked-scaffold19262-abinit-gene-0.0, augustus_masked-scaffold1962-abinit-gene-0.14, augustus_masked-scaffold1962-abinit-gene-0.15, augustus_masked-scaffold20126-abinit-gene-0.4, augustus_masked-scaffold2031-abinit-gene-0.5, augustus_masked-scaffold204-abinit-gene-0.11, augustus_masked-scaffold2042-abinit-gene-3.6, augustus_masked-scaffold2049-abinit-gene-1.2, augustus_masked-scaffold2052-abinit-gene-0.6, augustus_masked-scaffold2070-abinit-gene-0.8, augustus_masked-scaffold2085-abinit-gene-2.8, augustus_masked-scaffold20862-abinit-gene-0.0, augustus_masked-scaffold2091-abinit-gene-0.1, augustus_masked-scaffold2112-abinit-gene-0.0,
augustus_masked-scaffold2112-abinit-gene-2.5, augustus_masked-scaffold2138-abinit-gene-0.4, augustus_masked-scaffold2138-abinit-gene-2.4, augustus_masked-scaffold2163-abinit-gene-1.16, augustus_masked-scaffold217-abinit-gene-1.5, augustus_masked-scaffold2172-abinit-gene-0.2, augustus_masked-scaffold2175-abinit-gene-0.0, augustus_masked-scaffold2179-abinit-gene-0.8, augustus_masked-scaffold2179-abinit-gene-1.0, augustus_masked-scaffold2197-abinit-gene-0.0, augustus_masked-scaffold2204-abinit-gene-1.5, augustus_masked-scaffold22110-abinit-gene-0.0, augustus_masked-scaffold22164-abinit-gene-0.0, augustus_masked-scaffold2218-abinit-gene-0.2, augustus_masked-scaffold2254-abinit-gene-0.4, augustus_masked-scaffold2287-abinit-gene-0.3, augustus_masked-scaffold2290-abinit-gene-0.9, augustus_masked-scaffold2290-abinit-gene-1.3, augustus_masked-scaffold2349-abinit-gene-0.2, augustus_masked-scaffold2360-abinit-gene-1.3, augustus_masked-scaffold2372-abinit-gene-1.11, augustus_masked-scaffold2380-abinit-gene-0.9, augustus_masked-scaffold2422-abinit-gene-1.3, augustus_masked-scaffold2422-abinit-gene-1.6, augustus_masked-scaffold2426-abinit-gene-1.6,
augustus_masked-scaffold243-abinit-gene-1.5, augustus_masked-scaffold2444-abinit-gene-0.9, augustus_masked-scaffold2449-abinit-gene-0.0, augustus_masked-scaffold2485-abinit-gene-0.9, augustus_masked-scaffold252-abinit-gene-1.0, augustus_masked-scaffold2525-abinit-gene-0.11, augustus_masked-scaffold2530-abinit-gene-1.2, augustus_masked-scaffold2544-abinit-gene-0.1, augustus_masked-scaffold2546-abinit-gene-0.1, augustus_masked-scaffold2557-abinit-gene-1.1, augustus_masked-scaffold2567-abinit-gene-0.1, augustus_masked-scaffold2572-abinit-gene-1.5, augustus_masked-scaffold2606-abinit-gene-1.1, augustus_masked-scaffold2638-abinit-gene-0.3, augustus_masked-scaffold2641-abinit-gene-1.1, augustus_masked-scaffold2703-abinit-gene-1.17, augustus_masked-scaffold2714-abinit-gene-1.9, augustus_masked-scaffold2754-abinit-gene-1.1, augustus_masked-scaffold2780-abinit-gene-0.5, augustus_masked-scaffold2782-abinit-gene-2.8, augustus_masked-scaffold2796-abinit-gene-0.3, augustus_masked-scaffold2807-abinit-gene-0.12, augustus_masked-scaffold2812-abinit-gene-1.1, augustus_masked-scaffold2832-abinit-gene-0.5, augustus_masked-scaffold284-abinit-gene-0.6,
augustus_masked-scaffold2855-abinit-gene-0.9, augustus_masked-scaffold2873-abinit-gene-0.8, augustus_masked-scaffold2894-abinit-gene-1.2, augustus_masked-scaffold2910-abinit-gene-2.5, augustus_masked-scaffold2913-abinit-gene-2.4, augustus_masked-scaffold2913-abinit-gene-3.6, augustus_masked-scaffold2950-abinit-gene-0.10, augustus_masked-scaffold2958-abinit-gene-1.8, augustus_masked-scaffold2966-abinit-gene-0.8, augustus_masked-scaffold3028-abinit-gene-0.6, augustus_masked-scaffold3058-abinit-gene-0.4, augustus_masked-scaffold3058-abinit-gene-0.5, augustus_masked-scaffold3109-abinit-gene-0.3, augustus_masked-scaffold3116-abinit-gene-2.7, augustus_masked-scaffold3134-abinit-gene-0.4, augustus_masked-scaffold3167-abinit-gene-0.4, augustus_masked-scaffold319-abinit-gene-1.6, augustus_masked-scaffold3206-abinit-gene-0.6, augustus_masked-scaffold3211-abinit-gene-0.7, augustus_masked-scaffold324-abinit-gene-2.0, augustus_masked-scaffold3250-abinit-gene-0.8, augustus_masked-scaffold3267-abinit-gene-2.13, augustus_masked-scaffold3275-abinit-gene-1.0, augustus_masked-scaffold3286-abinit-gene-0.12, augustus_masked-scaffold3286-abinit-gene-0.3,
augustus_masked-scaffold3346-abinit-gene-0.6, augustus_masked-scaffold3378-abinit-gene-2.9, augustus_masked-scaffold3412-abinit-gene-2.2, augustus_masked-scaffold3423-abinit-gene-0.13, augustus_masked-scaffold3429-abinit-gene-0.1, augustus_masked-scaffold3430-abinit-gene-1.6, augustus_masked-scaffold3435-abinit-gene-0.11, augustus_masked-scaffold3548-abinit-gene-2.2, augustus_masked-scaffold3560-abinit-gene-2.0, augustus_masked-scaffold3569-abinit-gene-0.10, augustus_masked-scaffold3578-abinit-gene-2.6, augustus_masked-scaffold3614-abinit-gene-0.2, augustus_masked-scaffold3648-abinit-gene-1.3, augustus_masked-scaffold3714-abinit-gene-0.6, augustus_masked-scaffold3722-abinit-gene-0.7, augustus_masked-scaffold373-abinit-gene-0.9, augustus_masked-scaffold3771-abinit-gene-0.7, augustus_masked-scaffold3774-abinit-gene-2.4, augustus_masked-scaffold3794-abinit-gene-0.1, augustus_masked-scaffold386-abinit-gene-0.0, augustus_masked-scaffold3866-abinit-gene-1.1, augustus_masked-scaffold3880-abinit-gene-0.10, augustus_masked-scaffold3908-abinit-gene-2.2, augustus_masked-scaffold3958-abinit-gene-0.1, augustus_masked-scaffold3971-abinit-gene-0.11,
augustus_masked-scaffold398-abinit-gene-1.6, augustus_masked-scaffold3997-abinit-gene-1.3, augustus_masked-scaffold4014-abinit-gene-0.0, augustus_masked-scaffold4078-abinit-gene-0.1, augustus_masked-scaffold42-abinit-gene-0.8, augustus_masked-scaffold4237-abinit-gene-0.2, augustus_masked-scaffold4241-abinit-gene-0.6, augustus_masked-scaffold4253-abinit-gene-0.9, augustus_masked-scaffold4278-abinit-gene-0.1, augustus_masked-scaffold4314-abinit-gene-0.8, augustus_masked-scaffold4340-abinit-gene-0.2, augustus_masked-scaffold4367-abinit-gene-0.4, augustus_masked-scaffold4562-abinit-gene-0.0, augustus_masked-scaffold4578-abinit-gene-0.4, augustus_masked-scaffold462-abinit-gene-3.12, augustus_masked-scaffold4682-abinit-gene-0.4, augustus_masked-scaffold4696-abinit-gene-1.0, augustus_masked-scaffold4752-abinit-gene-0.8, augustus_masked-scaffold4779-abinit-gene-0.2, augustus_masked-scaffold4829-abinit-gene-0.16, augustus_masked-scaffold4868-abinit-gene-0.1, augustus_masked-scaffold4872-abinit-gene-0.3, augustus_masked-scaffold489-abinit-gene-2.5, augustus_masked-scaffold4904-abinit-gene-1.1, augustus_masked-scaffold494-abinit-gene-1.2,
augustus_masked-scaffold4940-abinit-gene-0.4, augustus_masked-scaffold4970-abinit-gene-0.10, augustus_masked-scaffold5018-abinit-gene-1.6, augustus_masked-scaffold5020-abinit-gene-2.10, augustus_masked-scaffold5147-abinit-gene-0.7, augustus_masked-scaffold5153-abinit-gene-0.10, augustus_masked-scaffold520-abinit-gene-1.14, augustus_masked-scaffold5207-abinit-gene-0.2, augustus_masked-scaffold5236-abinit-gene-0.2, augustus_masked-scaffold525-abinit-gene-0.3, augustus_masked-scaffold5252-abinit-gene-1.9, augustus_masked-scaffold5283-abinit-gene-0.10, augustus_masked-scaffold5285-abinit-gene-0.3, augustus_masked-scaffold5306-abinit-gene-0.5, augustus_masked-scaffold5329-abinit-gene-0.10, augustus_masked-scaffold5358-abinit-gene-0.3, augustus_masked-scaffold538-abinit-gene-0.1, augustus_masked-scaffold5380-abinit-gene-0.3, augustus_masked-scaffold5482-abinit-gene-1.0, augustus_masked-scaffold5492-abinit-gene-0.0, augustus_masked-scaffold554-abinit-gene-1.7, augustus_masked-scaffold5558-abinit-gene-0.0, augustus_masked-scaffold5560-abinit-gene-0.6, augustus_masked-scaffold5567-abinit-gene-1.10, augustus_masked-scaffold5645-abinit-gene-0.3,
augustus_masked-scaffold568-abinit-gene-0.12, augustus_masked-scaffold570-abinit-gene-0.3, augustus_masked-scaffold572-abinit-gene-1.11, augustus_masked-scaffold5739-abinit-gene-0.0, augustus_masked-scaffold5744-abinit-gene-0.5, augustus_masked-scaffold5752-abinit-gene-0.3, augustus_masked-scaffold5761-abinit-gene-0.4, augustus_masked-scaffold5830-abinit-gene-1.4, augustus_masked-scaffold5871-abinit-gene-0.8, augustus_masked-scaffold5892-abinit-gene-0.5, augustus_masked-scaffold5897-abinit-gene-0.7, augustus_masked-scaffold5937-abinit-gene-0.2, augustus_masked-scaffold5946-abinit-gene-0.0, augustus_masked-scaffold6018-abinit-gene-1.3, augustus_masked-scaffold6027-abinit-gene-0.2, augustus_masked-scaffold610-abinit-gene-3.5, augustus_masked-scaffold6153-abinit-gene-0.11, augustus_masked-scaffold62-abinit-gene-0.0, augustus_masked-scaffold624-abinit-gene-0.9, augustus_masked-scaffold6281-abinit-gene-0.8, augustus_masked-scaffold6383-abinit-gene-2.3, augustus_masked-scaffold643-abinit-gene-0.5, augustus_masked-scaffold652-abinit-gene-0.3, augustus_masked-scaffold6538-abinit-gene-0.2, augustus_masked-scaffold654-abinit-gene-0.6,
augustus_masked-scaffold6546-abinit-gene-0.7, augustus_masked-scaffold6725-abinit-gene-0.0, augustus_masked-scaffold6736-abinit-gene-1.3, augustus_masked-scaffold6799-abinit-gene-0.5, augustus_masked-scaffold6847-abinit-gene-0.10, augustus_masked-scaffold6901-abinit-gene-0.2, augustus_masked-scaffold6969-abinit-gene-0.15, augustus_masked-scaffold699-abinit-gene-3.5, augustus_masked-scaffold7018-abinit-gene-0.0, augustus_masked-scaffold710-abinit-gene-0.8, augustus_masked-scaffold7136-abinit-gene-0.0, augustus_masked-scaffold7156-abinit-gene-0.5, augustus_masked-scaffold7165-abinit-gene-0.6, augustus_masked-scaffold7187-abinit-gene-0.0, augustus_masked-scaffold7335-abinit-gene-0.4, augustus_masked-scaffold7352-abinit-gene-0.1, augustus_masked-scaffold7379-abinit-gene-0.12, augustus_masked-scaffold7462-abinit-gene-0.11, augustus_masked-scaffold7551-abinit-gene-0.5, augustus_masked-scaffold756-abinit-gene-1.7, augustus_masked-scaffold7562-abinit-gene-0.4, augustus_masked-scaffold7619-abinit-gene-0.6, augustus_masked-scaffold7657-abinit-gene-0.0, augustus_masked-scaffold774-abinit-gene-0.15, augustus_masked-scaffold7784-abinit-gene-0.1,
augustus_masked-scaffold7819-abinit-gene-0.4, augustus_masked-scaffold7906-abinit-gene-0.2, augustus_masked-scaffold7924-abinit-gene-0.7, augustus_masked-scaffold7933-abinit-gene-0.1, augustus_masked-scaffold7972-abinit-gene-0.1, augustus_masked-scaffold7989-abinit-gene-0.3, augustus_masked-scaffold8096-abinit-gene-0.4, augustus_masked-scaffold8110-abinit-gene-0.1, augustus_masked-scaffold813-abinit-gene-2.1, augustus_masked-scaffold8228-abinit-gene-0.10, augustus_masked-scaffold8240-abinit-gene-0.4, augustus_masked-scaffold8262-abinit-gene-0.5, augustus_masked-scaffold827-abinit-gene-0.9, augustus_masked-scaffold8292-abinit-gene-0.1, augustus_masked-scaffold8332-abinit-gene-0.4, augustus_masked-scaffold84-abinit-gene-0.1, augustus_masked-scaffold8420-abinit-gene-0.3, augustus_masked-scaffold8436-abinit-gene-0.2, augustus_masked-scaffold8466-abinit-gene-0.7, augustus_masked-scaffold8478-abinit-gene-0.7, augustus_masked-scaffold8554-abinit-gene-0.10, augustus_masked-scaffold8707-abinit-gene-0.2, augustus_masked-scaffold8749-abinit-gene-0.4, augustus_masked-scaffold8772-abinit-gene-0.6, augustus_masked-scaffold879-abinit-gene-1.8,
augustus_masked-scaffold880-abinit-gene-3.1, augustus_masked-scaffold8940-abinit-gene-0.1, augustus_masked-scaffold8973-abinit-gene-0.0, augustus_masked-scaffold914-abinit-gene-1.2, augustus_masked-scaffold914-abinit-gene-1.6, augustus_masked-scaffold9182-abinit-gene-0.0, augustus_masked-scaffold921-abinit-gene-0.7, augustus_masked-scaffold921-abinit-gene-1.0, augustus_masked-scaffold9442-abinit-gene-0.9, augustus_masked-scaffold9647-abinit-gene-0.3, augustus_masked-scaffold9734-abinit-gene-0.1, augustus_masked-scaffold984-abinit-gene-2.1, maker-C8355783-augustus-gene-0.2, maker-C8371169-snap-gene-0.1, maker-C8528615-snap-gene-0.2, maker-C8540427-augustus-gene-0.3, maker-C8550379-augustus-gene-0.2, maker-scaffold100-snap-gene-0.42, maker-scaffold100-snap-gene-1.59, maker-scaffold10002-snap-gene-0.52, maker-scaffold1001-augustus-gene-0.31, maker-scaffold1001-snap-gene-1.11, maker-scaffold10015-augustus-gene-0.25, maker-scaffold1003-snap-gene-2.22, maker-scaffold10037-augustus-gene-0.13,
maker-scaffold10056-augustus-gene-0.13, maker-scaffold10066-augustus-gene-0.7, maker-scaffold1007-augustus-gene-0.39, maker-scaffold1007-augustus-gene-0.43, maker-scaffold1007-augustus-gene-1.46, maker-scaffold10077-snap-gene-0.24, maker-scaffold10091-augustus-gene-0.19, maker-scaffold10091-augustus-gene-0.20, maker-scaffold10091-snap-gene-0.26, maker-scaffold101-augustus-gene-0.26, maker-scaffold1011-snap-gene-0.29, maker-scaffold10127-augustus-gene-0.6, maker-scaffold10135-snap-gene-0.10, maker-scaffold10161-augustus-gene-0.28, maker-scaffold1017-augustus-gene-0.23, maker-scaffold10178-snap-gene-0.23, maker-scaffold10181-augustus-gene-0.13, maker-scaffold1019-augustus-gene-0.34, maker-scaffold10191-snap-gene-0.22, maker-scaffold10194-snap-gene-0.9, maker-scaffold1020-snap-gene-0.45, maker-scaffold10208-augustus-gene-0.39, maker-scaffold10208-snap-gene-0.45, maker-scaffold10219-snap-gene-0.35, maker-scaffold1022-snap-gene-0.29,
maker-scaffold10224-snap-gene-0.19, maker-scaffold10228-snap-gene-0.16, maker-scaffold1023-augustus-gene-0.40, maker-scaffold10250-augustus-gene-0.39, maker-scaffold1026-snap-gene-0.25, maker-scaffold10268-snap-gene-0.37, maker-scaffold1027-augustus-gene-1.36, maker-scaffold10273-augustus-gene-0.23, maker-scaffold1028-augustus-gene-2.36, maker-scaffold1028-snap-gene-1.39, maker-scaffold10287-augustus-gene-0.37, maker-scaffold10288-snap-gene-0.28, maker-scaffold10289-augustus-gene-1.31, maker-scaffold1029-snap-gene-0.29, maker-scaffold1029-snap-gene-0.30, maker-scaffold103-snap-gene-0.52, maker-scaffold10318-snap-gene-0.25, maker-scaffold1033-augustus-gene-0.26, maker-scaffold10335-snap-gene-0.13, maker-scaffold10347-augustus-gene-0.20, maker-scaffold10347-augustus-gene-1.23, maker-scaffold10347-snap-gene-1.25, maker-scaffold10348-snap-gene-0.16, maker-scaffold10362-snap-gene-0.16, maker-scaffold10365-snap-gene-0.42,
maker-scaffold1037-augustus-gene-0.28, maker-scaffold1039-augustus-gene-0.39, maker-scaffold1039-augustus-gene-3.43, maker-scaffold1039-snap-gene-2.42, maker-scaffold1039-snap-gene-3.66, maker-scaffold1039-snap-gene-4.25, maker-scaffold10390-snap-gene-0.23, maker-scaffold10403-augustus-gene-0.13, maker-scaffold10438-snap-gene-0.7, maker-scaffold1044-augustus-gene-1.37, maker-scaffold10471-snap-gene-0.27, maker-scaffold10471-snap-gene-0.30, maker-scaffold10479-snap-gene-0.5, maker-scaffold105-augustus-gene-1.42, maker-scaffold105-augustus-gene-1.48, maker-scaffold105-augustus-gene-1.49, maker-scaffold105-augustus-gene-2.47, maker-scaffold105-augustus-gene-3.49, maker-scaffold105-augustus-gene-4.48, maker-scaffold105-augustus-gene-4.52, maker-scaffold105-augustus-gene-5.57, maker-scaffold105-augustus-gene-5.62, maker-scaffold105-snap-gene-0.33, maker-scaffold105-snap-gene-0.36, maker-scaffold105-snap-gene-1.56,
maker-scaffold105-snap-gene-2.62, maker-scaffold105-snap-gene-3.52, maker-scaffold10508-augustus-gene-0.21, maker-scaffold10508-snap-gene-0.30, maker-scaffold1052-augustus-gene-0.32, maker-scaffold10524-augustus-gene-0.15, maker-scaffold1054-augustus-gene-0.34, maker-scaffold1054-augustus-gene-1.14, maker-scaffold10559-snap-gene-0.42, maker-scaffold1056-augustus-gene-1.33, maker-scaffold1056-snap-gene-0.44, maker-scaffold10560-augustus-gene-0.30, maker-scaffold10560-snap-gene-0.35, maker-scaffold10560-snap-gene-0.40, maker-scaffold1057-snap-gene-0.20, maker-scaffold1057-snap-gene-1.46, maker-scaffold1057-snap-gene-1.49, maker-scaffold10575-snap-gene-0.10, maker-scaffold1058-augustus-gene-0.8, maker-scaffold10582-snap-gene-0.34, maker-scaffold10595-snap-gene-0.30, maker-scaffold10599-augustus-gene-0.8, maker-scaffold10599-augustus-gene-0.9, maker-scaffold10605-augustus-gene-0.19, maker-scaffold1062-snap-gene-2.51,
maker-scaffold10630-augustus-gene-0.26, maker-scaffold10630-augustus-gene-0.36, maker-scaffold1066-augustus-gene-0.34, maker-scaffold10663-augustus-gene-0.27, maker-scaffold10663-snap-gene-0.29, maker-scaffold1067-snap-gene-0.28, maker-scaffold1067-snap-gene-0.31, maker-scaffold1069-augustus-gene-1.27, maker-scaffold1069-snap-gene-0.27, maker-scaffold1069-snap-gene-1.37, maker-scaffold10694-augustus-gene-0.21, maker-scaffold10705-augustus-gene-0.12, maker-scaffold10718-snap-gene-0.7, maker-scaffold1073-augustus-gene-0.29, maker-scaffold1073-augustus-gene-0.33, maker-scaffold1073-augustus-gene-0.35, maker-scaffold1073-augustus-gene-1.35, maker-scaffold1075-snap-gene-0.34, maker-scaffold1075-snap-gene-0.36, maker-scaffold10775-snap-gene-0.7, maker-scaffold10781-augustus-gene-0.11, maker-scaffold10799-snap-gene-0.16, maker-scaffold10805-augustus-gene-0.15, maker-scaffold10809-snap-gene-0.14, maker-scaffold10817-snap-gene-0.3,
maker-scaffold1083-augustus-gene-0.24, maker-scaffold1083-augustus-gene-2.29, maker-scaffold1083-snap-gene-0.25, maker-scaffold1083-snap-gene-1.48, maker-scaffold1083-snap-gene-2.33, maker-scaffold1083-snap-gene-3.29, maker-scaffold10839-augustus-gene-0.24, maker-scaffold10865-snap-gene-0.59, maker-scaffold10896-augustus-gene-0.34, maker-scaffold10898-augustus-gene-0.22, maker-scaffold10916-snap-gene-0.37, maker-scaffold1092-snap-gene-0.31, maker-scaffold10929-snap-gene-0.19, maker-scaffold10929-snap-gene-0.22, maker-scaffold1093-snap-gene-1.7, maker-scaffold1098-augustus-gene-0.26, maker-scaffold1098-augustus-gene-2.45, maker-scaffold10996-snap-gene-0.42, maker-scaffold11-augustus-gene-1.26, maker-scaffold11-snap-gene-0.19, maker-scaffold110-augustus-gene-1.32, maker-scaffold11011-augustus-gene-0.43, maker-scaffold11034-augustus-gene-0.30, maker-scaffold11043-augustus-gene-0.13, maker-scaffold11052-snap-gene-0.4,
maker-scaffold11055-augustus-gene-0.36, maker-scaffold11055-augustus-gene-0.37, maker-scaffold11078-snap-gene-0.29, maker-scaffold11083-augustus-gene-0.7, maker-scaffold11092-augustus-gene-0.7, maker-scaffold111-snap-gene-0.32, maker-scaffold111-snap-gene-1.21, maker-scaffold11110-snap-gene-0.31, maker-scaffold11114-augustus-gene-0.49, maker-scaffold11114-augustus-gene-0.51, maker-scaffold11114-snap-gene-0.61, maker-scaffold11146-snap-gene-0.21, maker-scaffold11158-snap-gene-0.46, maker-scaffold1116-augustus-gene-0.42, maker-scaffold1117-augustus-gene-0.15, maker-scaffold1117-snap-gene-0.21, maker-scaffold1118-augustus-gene-0.34, maker-scaffold1118-augustus-gene-2.30, maker-scaffold1118-snap-gene-2.39, maker-scaffold11185-augustus-gene-0.23, maker-scaffold1119-augustus-gene-0.35, maker-scaffold1119-augustus-gene-1.30, maker-scaffold11190-snap-gene-1.18, maker-scaffold11212-augustus-gene-0.26, maker-scaffold11219-augustus-gene-0.10,
maker-scaffold1124-augustus-gene-0.10, maker-scaffold1127-snap-gene-0.38, maker-scaffold1127-snap-gene-0.41, maker-scaffold1130-augustus-gene-1.24, maker-scaffold1130-snap-gene-0.25, maker-scaffold11304-snap-gene-0.9, maker-scaffold1131-augustus-gene-0.23, maker-scaffold11317-augustus-gene-0.10, maker-scaffold1132-augustus-gene-0.19, maker-scaffold11367-augustus-gene-0.33, maker-scaffold1138-augustus-gene-0.27, maker-scaffold11387-augustus-gene-0.17, maker-scaffold1142-augustus-gene-0.37, maker-scaffold1142-augustus-gene-0.39, maker-scaffold1142-augustus-gene-1.36, maker-scaffold1145-snap-gene-0.31, maker-scaffold1146-augustus-gene-0.28, maker-scaffold1146-augustus-gene-0.30, maker-scaffold1146-augustus-gene-1.31, maker-scaffold1147-augustus-gene-1.12, maker-scaffold11471-augustus-gene-0.16, maker-scaffold1148-augustus-gene-0.12, maker-scaffold11489-augustus-gene-0.10, maker-scaffold1153-augustus-gene-0.25, maker-scaffold11534-augustus-gene-0.5,
maker-scaffold11535-augustus-gene-0.13, maker-scaffold1154-augustus-gene-0.26, maker-scaffold1155-augustus-gene-0.25, maker-scaffold1155-augustus-gene-1.34, maker-scaffold1155-snap-gene-2.12, maker-scaffold1155-snap-gene-2.13, maker-scaffold1156-augustus-gene-0.34, maker-scaffold1156-augustus-gene-2.31, maker-scaffold1156-augustus-gene-2.32, maker-scaffold116-augustus-gene-0.35, maker-scaffold116-augustus-gene-0.39, maker-scaffold116-augustus-gene-0.40, maker-scaffold116-snap-gene-0.52, maker-scaffold11605-snap-gene-0.44, maker-scaffold11634-snap-gene-0.6, maker-scaffold11639-augustus-gene-0.45, maker-scaffold1166-snap-gene-0.42, maker-scaffold11676-snap-gene-0.30, maker-scaffold117-snap-gene-0.4, maker-scaffold1171-augustus-gene-1.29, maker-scaffold1171-snap-gene-1.49, maker-scaffold11766-augustus-gene-0.13, maker-scaffold11778-augustus-gene-0.18, maker-scaffold11778-augustus-gene-0.19, maker-scaffold118-augustus-gene-2.33,
maker-scaffold118-snap-gene-2.44, maker-scaffold1180-augustus-gene-0.39, maker-scaffold1180-augustus-gene-0.41, maker-scaffold11800-augustus-gene-0.14, maker-scaffold1181-snap-gene-0.23, maker-scaffold11828-augustus-gene-0.27, maker-scaffold11892-augustus-gene-0.11, maker-scaffold119-augustus-gene-1.42, maker-scaffold119-augustus-gene-2.34, maker-scaffold11926-snap-gene-0.29, maker-scaffold11940-snap-gene-0.17, maker-scaffold1197-augustus-gene-0.40, maker-scaffold1197-augustus-gene-4.20, maker-scaffold1197-snap-gene-0.46, maker-scaffold1197-snap-gene-1.47, maker-scaffold11985-snap-gene-0.15, maker-scaffold11989-augustus-gene-0.29, maker-scaffold12017-snap-gene-0.9, maker-scaffold12047-augustus-gene-0.33, maker-scaffold12047-augustus-gene-1.11, maker-scaffold12047-snap-gene-0.46, maker-scaffold12077-augustus-gene-0.53, maker-scaffold1208-augustus-gene-0.36, maker-scaffold12089-augustus-gene-0.31, maker-scaffold1214-augustus-gene-1.21,
maker-scaffold1214-snap-gene-0.41, maker-scaffold1215-augustus-gene-0.42, maker-scaffold12166-snap-gene-0.5, maker-scaffold12170-augustus-gene-0.14, maker-scaffold12179-snap-gene-0.18, maker-scaffold1219-augustus-gene-1.51, maker-scaffold1219-snap-gene-1.67, maker-scaffold122-snap-gene-0.41, maker-scaffold1220-snap-gene-0.17, maker-scaffold1225-augustus-gene-0.22, maker-scaffold1225-snap-gene-0.32, maker-scaffold1226-snap-gene-0.26, maker-scaffold12265-augustus-gene-0.8, maker-scaffold1229-augustus-gene-0.29, maker-scaffold1231-snap-gene-0.41, maker-scaffold12316-snap-gene-0.1, maker-scaffold1235-snap-gene-0.35, maker-scaffold12356-snap-gene-0.15, maker-scaffold12424-augustus-gene-0.13, maker-scaffold12440-snap-gene-0.12, maker-scaffold12446-augustus-gene-0.15, maker-scaffold12448-augustus-gene-0.8, maker-scaffold12490-snap-gene-0.34, maker-scaffold12491-augustus-gene-0.10, maker-scaffold1253-augustus-gene-0.25,
maker-scaffold1253-augustus-gene-0.26, maker-scaffold12539-snap-gene-0.14, maker-scaffold12544-augustus-gene-0.5, maker-scaffold1256-augustus-gene-1.46, maker-scaffold12566-snap-gene-0.20, maker-scaffold12566-snap-gene-0.21, maker-scaffold1257-augustus-gene-0.39, maker-scaffold126-augustus-gene-0.28, maker-scaffold126-snap-gene-2.11, maker-scaffold1260-augustus-gene-0.39, maker-scaffold1260-snap-gene-1.27, maker-scaffold12608-augustus-gene-0.22, maker-scaffold1261-snap-gene-1.15, maker-scaffold1262-snap-gene-0.20, maker-scaffold12628-snap-gene-0.24, maker-scaffold12647-snap-gene-0.5, maker-scaffold12662-snap-gene-0.23, maker-scaffold12662-snap-gene-0.25, maker-scaffold12706-augustus-gene-0.39, maker-scaffold12706-snap-gene-0.54, maker-scaffold1271-augustus-gene-0.22, maker-scaffold1272-augustus-gene-1.34, maker-scaffold1272-snap-gene-1.50, maker-scaffold12730-snap-gene-0.0, maker-scaffold1275-snap-gene-1.37,
maker-scaffold1275-snap-gene-1.40, maker-scaffold1278-augustus-gene-0.38, maker-scaffold1278-augustus-gene-1.27, maker-scaffold1278-augustus-gene-1.28, maker-scaffold1279-snap-gene-1.46, maker-scaffold12793-snap-gene-0.16, maker-scaffold1280-snap-gene-0.40, maker-scaffold1280-snap-gene-1.40, maker-scaffold1280-snap-gene-1.43, maker-scaffold1280-snap-gene-1.44, maker-scaffold1281-augustus-gene-0.29, maker-scaffold1281-snap-gene-0.39, maker-scaffold1281-snap-gene-1.58, maker-scaffold1281-snap-gene-1.60, maker-scaffold12818-snap-gene-0.35, maker-scaffold1282-augustus-gene-0.23, maker-scaffold1282-augustus-gene-1.37, maker-scaffold12820-augustus-gene-0.6, maker-scaffold12841-snap-gene-0.12, maker-scaffold12842-snap-gene-0.6, maker-scaffold1285-augustus-gene-0.28, maker-scaffold1285-augustus-gene-0.29, maker-scaffold12869-augustus-gene-0.14, maker-scaffold1287-augustus-gene-0.25, maker-scaffold12870-augustus-gene-0.8,
maker-scaffold12876-augustus-gene-0.20, maker-scaffold12892-snap-gene-0.42, maker-scaffold1290-snap-gene-0.49, maker-scaffold1290-snap-gene-1.39, maker-scaffold1292-augustus-gene-1.47, maker-scaffold1292-snap-gene-1.58, maker-scaffold1293-snap-gene-0.45, maker-scaffold1293-snap-gene-1.36, maker-scaffold1294-augustus-gene-0.32, maker-scaffold12965-augustus-gene-0.7, maker-scaffold1297-snap-gene-1.37, maker-scaffold12988-augustus-gene-0.18, maker-scaffold12999-augustus-gene-0.19, maker-scaffold130-augustus-gene-3.42, maker-scaffold130-snap-gene-0.32, maker-scaffold130-snap-gene-0.34, maker-scaffold1300-augustus-gene-2.42, maker-scaffold1300-augustus-gene-3.40, maker-scaffold1300-snap-gene-0.44, maker-scaffold1301-augustus-gene-1.20, maker-scaffold1301-snap-gene-0.45, maker-scaffold13016-augustus-gene-0.16, maker-scaffold1304-augustus-gene-1.46, maker-scaffold1304-augustus-gene-1.49, maker-scaffold1304-snap-gene-0.42,
maker-scaffold1305-snap-gene-1.19, maker-scaffold131-snap-gene-0.29, maker-scaffold131-snap-gene-0.30, maker-scaffold1313-augustus-gene-1.36, maker-scaffold1314-augustus-gene-1.29, maker-scaffold1314-augustus-gene-4.38, maker-scaffold1314-snap-gene-3.53, maker-scaffold1316-snap-gene-0.46, maker-scaffold1316-snap-gene-1.47, maker-scaffold13169-augustus-gene-0.9, maker-scaffold1322-snap-gene-0.46, maker-scaffold13228-snap-gene-0.21, maker-scaffold1323-augustus-gene-0.22, maker-scaffold1325-augustus-gene-1.46, maker-scaffold1325-snap-gene-0.30, maker-scaffold1325-snap-gene-1.57, maker-scaffold1326-snap-gene-1.20, maker-scaffold1327-augustus-gene-0.27, maker-scaffold1327-augustus-gene-1.39, maker-scaffold1327-augustus-gene-5.39, maker-scaffold1327-snap-gene-0.31, maker-scaffold1327-snap-gene-3.46, maker-scaffold1327-snap-gene-4.47, maker-scaffold1327-snap-gene-4.52, maker-scaffold1327-snap-gene-5.55,
maker-scaffold1327-snap-gene-5.56, maker-scaffold1329-snap-gene-0.37, maker-scaffold13309-snap-gene-0.34, maker-scaffold13309-snap-gene-0.37, maker-scaffold1334-augustus-gene-0.44, maker-scaffold1334-augustus-gene-0.47, maker-scaffold1334-snap-gene-0.49, maker-scaffold1334-snap-gene-0.50, maker-scaffold1334-snap-gene-0.56, maker-scaffold13385-snap-gene-0.14, maker-scaffold13398-snap-gene-0.13, maker-scaffold1341-augustus-gene-1.37, maker-scaffold13415-augustus-gene-0.9, maker-scaffold1344-augustus-gene-1.48, maker-scaffold1344-snap-gene-0.35, maker-scaffold1346-augustus-gene-1.45, maker-scaffold1346-augustus-gene-2.40, maker-scaffold1346-augustus-gene-2.45, maker-scaffold1346-augustus-gene-3.42, maker-scaffold1346-snap-gene-3.49, maker-scaffold1346-snap-gene-3.53, maker-scaffold1350-augustus-gene-0.16, maker-scaffold1356-augustus-gene-0.26, maker-scaffold13567-snap-gene-0.19, maker-scaffold13580-snap-gene-0.3
